Organism: Setaria viridis
Source: MapMan bin assignment (PLAZA 5.0)

Genes assigned to this bin (1):
- LOC140222017 (protein TIC 62, chloroplastic)

MapMan bin: Protein translocation > chloroplast > inner envelope TIC translocation system > redox regulon complex > component Tic62
Identifier: 23.1.3.5.3
Parent bin: Protein translocation > chloroplast > inner envelope TIC translocation system > redox regulon complex
